A KEGG organism pathway
Organism: Sinorhizobium alkalisoli (Prokaryotes > Bacteria > Alphaproteobacteria > Sinorhizobium)
Genes are placed on KEGG's reference pathway by orthology. The organism may not use every step.

[Interactions and regulation (reference wiring, genes placed by orthology)]
  EKH55_1699 [ampC] inhibits beta-Lactam antibiotics.

[Genes]
  EKH55_1302: Beta N-acetyl-glucosaminidase [K01207; EC 3.2.1.52]
  EKH55_1699: Beta-lactamase [K01467; EC 3.5.2.6]

This pathway is beta-Lactam resistance - Sinorhizobium alkalisoli.
KEGG pathway eak01501
Class: Human Diseases > Drug resistance: antimicrobial
